Pathway: Pentose and glucuronate interconversions - Yersinia intermedia
KEGG pathway yin00040
Organism: Yersinia intermedia (Prokaryotes > Bacteria > Enterobacteria > Yersinia)
Genes are placed on KEGG's reference pathway by orthology. The organism may not use every step.
Class: Metabolism > Carbohydrate metabolism

Glucuronate degradation, glucuronate => pyruvate + glyceraldehyde-3P (module M00061, complete in this genome):
1) D-Glucuronate <=> D-Fructuronate (R01482, EC 5.3.1.12). Catalysed by glucuronate isomerase: CH53_2299.
2) D-Fructuronate <=> D-Mannonate. D-Mannonate + NAD+ <=> D-Fructuronate + NADH + H+ (R02454, EC 1.1.1.57). Catalysed by fructuronate reductase: CH53_252.
3) D-Mannonate <=> 2-Dehydro-3-deoxy-D-gluconate. D-Mannonate <=> 2-Dehydro-3-deoxy-D-gluconate + H2O (R05606, EC 4.2.1.8). Catalysed by mannonate dehydratase: uxuA (CH53_251); mannonate dehydratase: CH53_3953.
4) 2-Dehydro-3-deoxy-D-gluconate <=> 2-Dehydro-3-deoxy-6-phospho-D-gluconate. ATP + 2-Dehydro-3-deoxy-D-gluconate <=> ADP + 2-Dehydro-3-deoxy-6-phospho-D-gluconate (R01541, EC 2.7.1.45). Catalysed by 2-dehydro-3-deoxygluconokinase: CH53_1621.
5) 2-Dehydro-3-deoxy-6-phospho-D-gluconate <=> Pyruvate + D-Glyceraldehyde 3-phosphate. 2-Dehydro-3-deoxy-6-phospho-D-gluconate <=> D-Glyceraldehyde 3-phosphate + Pyruvate (R05605, EC 4.1.2.14). Catalysed by 2-dehydro-3-deoxyphosphogluconate aldolase / (4S)-4-hydroxy-2-oxoglutarate aldolase: eda (CH53_3812).

Galacturonate degradation, bacteria, galacturonate => pyruvate + glyceraldehyde-3P (module M00631, complete in this genome):
1) D-Galacturonate <=> D-Tagaturonate (R01983, EC 5.3.1.12). Catalysed by glucuronate isomerase: CH53_2299.
2) D-Tagaturonate => D-Altronate. D-Altronate + NAD+ <=> D-Tagaturonate + NADH + H+ (R02555, EC 1.1.1.58). Catalysed by tagaturonate reductase: CH53_2300.
3) D-Altronate => 2-Dehydro-3-deoxy-D-gluconate. D-Altronate <=> 2-Dehydro-3-deoxy-D-gluconate + H2O (R01540, EC 4.2.1.7). Catalysed by altronate hydrolase: CH53_2301.
4) 2-Dehydro-3-deoxy-D-gluconate <=> 2-Dehydro-3-deoxy-6-phospho-D-gluconate. Reaction R01541 (CH53_1621), as in step 4 of module M00061.
5) 2-Dehydro-3-deoxy-6-phospho-D-gluconate <=> Pyruvate + D-Glyceraldehyde 3-phosphate. Reaction R05605 (eda), as in step 5 of module M00061.

Further reactions:
UDP-glucose <=> UDP-glucuronate. UDP-glucose + H2O + 2 NAD+ <=> UDP-glucuronate + 2 NADH + 2 H+ (R00286, EC 1.1.1.22). Catalysed by UDPglucose 6-dehydrogenase: CH53_3868.
D-Xylulose <=> D-Xylulose 5-phosphate. ATP + D-Xylulose <=> ADP + D-Xylulose 5-phosphate (R01639, EC 2.7.1.17). Catalysed by xylulokinase: xylB (CH53_1666).
Pectin => Pectate. Pectin + n H2O <=> n Methanol + Pectate (R02362, EC 3.1.1.11). Catalysed by pectinesterase: pemA (CH53_1141).
D-Glucose 1-phosphate => UDP-glucose. UTP + D-Glucose 1-phosphate <=> Diphosphate + UDP-glucose (R00289, EC 2.7.7.9). Catalysed by UTP--glucose-1-phosphate uridylyltransferase: galU (CH53_3323), galU (CH53_3324).
3-Dehydro-L-gulonate <=> (4R,5S)-4,5,6-Trihydroxy-2,3-dioxohexanoate. 3-Dehydro-L-gulonate + NAD+ <=> (4R,5S)-4,5,6-Trihydroxy-2,3-dioxohexanoate + NADH + H+ (R02637, EC 1.1.1.130). Catalysed by 3-dehydro-L-gulonate 2-dehydrogenase: dlgD (CH53_4238).
3-Dehydro-L-gulonate <=> (4R,5S)-4,5,6-Trihydroxy-2,3-dioxohexanoate. 3-Dehydro-L-gulonate + NADP+ <=> (4R,5S)-4,5,6-Trihydroxy-2,3-dioxohexanoate + NADPH + H+ (R02639, EC 1.1.1.130). Catalysed by 3-dehydro-L-gulonate 2-dehydrogenase: dlgD.
3-Dehydro-L-gulonate => 3-Dehydro-L-gulonate 6-phosphate. 3-Dehydro-L-gulonate + ATP <=> 3-Dehydro-L-gulonate 6-phosphate + ADP (R07127, EC 2.7.1.53). Catalysed by L-xylulokinase: CH53_855, lyx (CH53_4239).
3-Dehydro-L-gulonate 6-phosphate => L-Xylulose 5-phosphate. 3-Dehydro-L-gulonate 6-phosphate + H+ <=> L-Xylulose 5-phosphate + CO2 (R07125, EC 4.1.1.85). Catalysed by 3-dehydro-L-gulonate-6-phosphate decarboxylase: sgbH (CH53_4240).
L-Xylulose <=> L-Xylulose 5-phosphate. ATP + L-Xylulose <=> ADP + L-Xylulose 5-phosphate (R01901, EC 2.7.1.53). Catalysed by L-xylulokinase: CH53_855, lyx.
L-Xylulose <=> L-Xylulose 1-phosphate. ATP + L-Xylulose <=> ADP + L-Xylulose 1-phosphate (R01902, EC 2.7.1.5). Catalysed by rhamnulokinase: rhaB (CH53_1103).
L-Xylulose 1-phosphate <=> Glycerone phosphate + Glycolaldehyde (R01785, EC 4.1.2.19). Catalysed by rhamnulose-1-phosphate aldolase: rhaD (CH53_1105).
D-Xylose <=> D-Xylulose (R01432, EC 5.3.1.5). Catalysed by xylose isomerase: xylA (CH53_1665).
Pectate => 4-(4-Deoxy-alpha-D-gluc-4-enuronosyl)-D-galacturonate. Pectate <=> 4-(4-Deoxy-alpha-D-gluc-4-enuronosyl)-D-galacturonate + Pectate (R02361, EC 4.2.2.2, 4.2.2.9). Catalysed by pectate lyase: pelY (CH53_1625); pectate disaccharide-lyase: CH53_4262.
4-(4-Deoxy-alpha-D-gluc-4-enuronosyl)-D-galacturonate => 5-Dehydro-4-deoxy-D-glucuronate. 4-(4-Deoxy-alpha-D-gluc-4-enuronosyl)-D-galacturonate <=> 2 5-Dehydro-4-deoxy-D-glucuronate (R04382, EC 4.2.2.6). Catalysed by oligogalacturonide lyase: ogl (CH53_4272).
5-Dehydro-4-deoxy-D-glucuronate <=> (4S)-4,6-Dihydroxy-2,5-dioxohexanoate (R04383, EC 5.3.1.17). Catalysed by 4-deoxy-L-threo-5-hexosulose-uronate ketol-isomerase: kduI (CH53_4260).
Digalacturonate => 4-Deoxy-L-threo-hex-4-enopyranuronate. Digalacturonate <=> 4-Deoxy-L-threo-hex-4-enopyranuronate + D-Galacturonate (R13198, EC 4.2.2.6). Catalysed by oligogalacturonide lyase: ogl.
4-Deoxy-L-threo-hex-4-enopyranuronate <=> 5-Dehydro-4-deoxy-D-glucuronate (R13196, EC 4.2.99.25). Catalysed by unsaturated pyranuronate lyase: CH53_4259.
2-Dehydro-3-deoxy-D-gluconate <=> (4S)-4,6-Dihydroxy-2,5-dioxohexanoate. 2-Dehydro-3-deoxy-D-gluconate + NAD+ <=> (4S)-4,6-Dihydroxy-2,5-dioxohexanoate + NADH + H+ (R01542, EC 1.1.1.127). Catalysed by 2-dehydro-3-deoxy-D-gluconate 5-dehydrogenase: kduD (CH53_4261).
D-Ribulose 5-phosphate <=> D-Xylulose 5-phosphate (R01529, EC 5.1.3.1). Catalysed by ribulose-phosphate 3-epimerase: rpe (CH53_1539).
D-Arabinose <=> D-Ribulose (R01577, EC 5.3.1.3). Catalysed by L-fucose/D-arabinose isomerase: fucI (CH53_843).
D-Ribulose <=> D-Ribulose 5-phosphate. ATP + D-Ribulose <=> ADP + D-Ribulose 5-phosphate (R01526, EC 2.7.1.16, 2.7.1.47). Catalysed by L-ribulokinase: araB (CH53_3944); D-ribulokinase: fGGY (CH53_2181).
D-Ribulose => D-Ribulose 1-phosphate. ATP + D-Ribulose <=> ADP + D-Ribulose 1-phosphate (R12695, EC 2.7.1.51). Catalysed by L-fuculokinase: fucK (CH53_844).
D-Ribulose 1-phosphate <=> Glycerone phosphate + Glycolaldehyde (R12696, EC 4.1.2.17). Catalysed by L-fuculose-phosphate aldolase: fucA (CH53_841).
L-Arabinose <=> L-Ribulose (R01761, EC 5.3.1.4). Catalysed by L-arabinose isomerase: araA (CH53_3943).
L-Ribulose <=> L-Ribulose 5-phosphate. ATP + L-Ribulose <=> ADP + L-Ribulose 5-phosphate (R02439, EC 2.7.1.16). Catalysed by L-ribulokinase: araB.
L-Ribulose 5-phosphate <=> L-Xylulose 5-phosphate (R03244, EC 5.1.3.22). Catalysed by L-ribulose-5-phosphate 3-epimerase: CH53_4241, CH53_854.
L-Ribulose 5-phosphate <=> D-Xylulose 5-phosphate (R05850, EC 5.1.3.4). Catalysed by L-ribulose-5-phosphate 4-epimerase: araD (CH53_847), araD (CH53_3921).

Modules complete in this genome:
Glucuronate degradation, glucuronate => pyruvate + glyceraldehyde-3P (M00061)
Galacturonate degradation, bacteria, galacturonate => pyruvate + glyceraldehyde-3P (M00631)
